External stimuli response > pathogen > defense mechanisms > systemic acquired resistance (SAR) > NPR1-interactive transcription factor (TGA)
Elaeis guineensis, MapMan bin assignment (PLAZA 5.0)

Identifier: 26.9.3.1.2
Parent bin: External stimuli response > pathogen > defense mechanisms > systemic acquired resistance (SAR)

Genes assigned to this bin (3):
- p5.00_sc00004_p0393
- p5.00_sc00094_p0040
- p5.00_sc00210_p0004
